Trehalose biosynthesis in Pseudomonas aeruginosa UCBPP-PA14

Class: Glycan biosynthesis. Proteins placed by automatic annotation (unreviewed entries).

Other members. Genes: glgB (PA14_36580, A0A0H2Z9K7)
